Malonyl-CoA biosynthesis in Lucilia cuprina

Class: Lipid metabolism. Proteins placed by automatic annotation (unreviewed entries).

Sub-pathway: malonyl-CoA from acetyl-CoA
Step 1 of 1: biotin carboxylase (EC 6.3.4.14); acetyl-CoA carboxylase (EC 6.4.1.2). Genes: FF38_03825 (A0A0L0CMV0)
  N(6)-biotinyl-L-lysyl-[protein] + hydrogencarbonate + ATP = N(6)-carboxybiotinyl-L-lysyl-[protein] + ADP + phosphate + H(+) [RHEA:13501]
  hydrogencarbonate + acetyl-CoA + ATP = malonyl-CoA + ADP + phosphate + H(+) [RHEA:11308]
